UDP-alpha-D-glucuronate biosynthesis in Deinococcus indicus

Class: Nucleotide-sugar biosynthesis. Proteins placed by automatic annotation (unreviewed entries).

Sub-pathway: UDP-alpha-D-glucuronate from UDP-alpha-D-glucose
Step 1 of 1: UDP-glucose 6-dehydrogenase (EC 1.1.1.22). Genes: CBQ26_14840 (A0A246BIR9), CBQ26_01825 (A0A246BSJ7)
  UDP-alpha-D-glucose + 2 NAD(+) + H2O = UDP-alpha-D-glucuronate + 2 NADH + 3 H(+) [RHEA:23596]
